A KEGG organism pathway
Organism: Novosphingobium aromaticivorans (Prokaryotes > Bacteria > Alphaproteobacteria > Novosphingobium)
Derived from the reference map by orthology, which does not show that the pathway is active here.

Reactions
- di-trans,poly-cis-Undecaprenyl diphosphate => di-trans,poly-cis-Undecaprenyl phosphate. di-trans,poly-cis-Undecaprenyl diphosphate + H2O <=> di-trans,poly-cis-Undecaprenyl phosphate + Orthophosphate (R05627, EC 3.6.1.27). Catalysed by undecaprenyl-diphosphatase: Saro_3184; undecaprenyl-diphosphatase: Saro_2461.

The pathway described above: Teichoic acid biosynthesis - Novosphingobium aromaticivorans
KEGG pathway nar00552
Class: Metabolism > Glycan biosynthesis and metabolism

Teichoic acids (TAs) are a class of cell surface glycopolymers found in the cell wall of Gram-positive bacteria. They are anionic polymers consisting of glycerol phosphate (GroP) or ribitol phosphate (RboP) repeat units linked by phosphodiester bonds. There are two types of teichoic acids: wall teichoic acid (WTA), which is attached to peptidoglycan by a disaccharide linkage unit, and lipoteichoic acid (LTA), which is attached to the plasma membrane by the Glc-DAG anchor. The repat units of both WTA and LTA may further be modified by glycosyl residues and/or D-alanine esters, generating structural variations.
